Organism: Chenopodium quinoa
Source: MapMan bin assignment (MapMan store resource 546)

Genes assigned to this bin (2):
- aur62023352-ra
- aur62013806-ra

MapMan bin: Cell division > DNA replication > maturation > auxiliary factor (JHS1/DNA2)
Identifier: 13.1.4.4
Parent bin: Cell division > DNA replication > maturation
